Organism: Empedobacter falsenii 1681-1, genome GCF_013488205.1 (Bacteroidota); 1 of 6 orthologous groups of one pathway present.

- ChiX, Type X secretion system peptidoglycan hydrolase component ChiX (COG6078): FH779_RS03415 (WP_180906055.1, 167 aa)
Not found in this genome: ChiW (COG6077), ChiY (COG6079), ChiZ (COG6080), LydA (COG6081), ZliS (COG3926)

Pathway or system: Type X secretion system.
